Pathway: Mismatch repair - Talaromyces marneffei
KEGG pathway tmf03430
Organism: Talaromyces marneffei (Eukaryotes > Fungi > Ascomycetes > Eurotiomycetes)
The steps and any description are KEGG's general ones. This genome's genes are matched to them by orthology.
Class: Genetic Information Processing > Replication and repair

DNA mismatch repair (MMR) is a highly conserved biological pathway that plays a key role in maintaining genomic stability. MMR corrects DNA mismatches generated during DNA replication, thereby preventing mutations from becoming permanent in dividing cells. MMR also suppresses homologous recombination and was recently shown to play a role in DNA damage signaling. Defects in MMR are associated with genome-wide instability, predisposition to certain types of cancer including HNPCC, resistance to certain chemotherapeutic agents, and abnormalities in meiosis and sterility in mammalian systems. The Escherichia coli MMR pathway has been extensively studied and is well characterized. In E. coli, the mismatch-activated MutS-MutL-ATP complex licenses MutH to incise the nearest unmethylated GATC sequence. UvrD and an exonuclease generate a gap. This gap is filled by pol III and DNA ligase. The GATC sites are then methylated by Dam. Several human MMR proteins have been identified based on their homology to E. coli MMR proteins. These include human homologs of MutS and MutL. Although E. coli MutS and MutL proteins are homodimers, human MutS and MutL homologs are heterodimers. The role of hemimethylated dGATC sites as a signal for strand discrimination is not conserved from E. coli to human. Human MMR is presumed to be nick-directed in vivo, and is thought to discriminate daughter and template strands using a strand-specific nick.

Genes:
  EYB26_007061: uncharacterized protein [K03657; EC 5.6.2.4]
  EYB26_002004: uncharacterized protein [K10858]
  EYB26_001557: uncharacterized protein [K08734]
  EYB26_003410: uncharacterized protein [K08737]
  EYB26_001035: uncharacterized protein [K08735]
  EYB26_004890: uncharacterized protein [K08736]
  EYB26_001238: uncharacterized protein [K08739]
  EYB26_007316: uncharacterized protein [K10754]
  EYB26_009654: uncharacterized protein [K10755]
  EYB26_009819: uncharacterized protein [K10755]
  EYB26_005156: uncharacterized protein [K10756]
  EYB26_007313: uncharacterized protein [K10756]
  EYB26_008291: uncharacterized protein [K04802]
  EYB26_009732: uncharacterized protein [K10746; EC 3.1.-.-]
  EYB26_001299: uncharacterized protein [K07466]
  EYB26_008408: uncharacterized protein [K10739]
  EYB26_002318: uncharacterized protein [K02327; EC 2.7.7.7]
  EYB26_007102: uncharacterized protein [K02328]
  EYB26_002046: uncharacterized protein [K03505]
  EYB26_005781: uncharacterized protein [K10747; EC 6.5.1.1, 6.5.1.6, 6.5.1.7]
